Carbon fixation in photosynthetic organisms in Bacteroides faecalis
Subsystem of 2447885.3 (emmamglass/ProbioticsAndWomensHealth), a genome-scale metabolic model of Bacteroides faecalis. It holds 3 reactions and 6 genes.
The model file names no subsystems; reactions are grouped by the subsystem or pathway that their identifiers have in BiGG, VMH, KEGG or MetaCyc, so a group may be only a fragment of its pathway.
Identifiers like apv:Apar_0129 are KEGG genes, often of other species, which seem to stand in for this genome's matching genes.

1. Transketolase, Putative, EC 2.2.1.1
   D-fructose-6-phosphate + Glyceraldehyde3-phosphate ⇌ D-Erythrose4-phosphate + D-Xylulose5-phosphate  (cytosol)
   Genes: apv:Apar_0129 or bcac:CGC64_10315

2. Sedoheptulose 1,7-Bisphosphate D-Glyceraldehyde-3-Phosphate-Lyase, EC 4.1.2.-, 4.1.2.13
   Glycerone-phosphate + D-Erythrose4-phosphate ⇌ Sedoheptulose 1,7-bisphosphate  (cytosol)
   Genes: bcae:A4V03_12445 or btho:Btheta7330_01634 or bth:BT_1659

3. ATP:sedoheptulose 7-phosphate, EC 2.7.1.14
   beta-D-Sedoheptulose + ATP ⇌ ADP + H+ + Sedoheptulose7-phosphate  (cytosol)
   Genes: coh:EAV92_06140

Genes: apv:Apar_0129, bcac:CGC64_10315, bcae:A4V03_12445, btho:Btheta7330_01634, bth:BT_1659, coh:EAV92_06140